Pathway: Notch signaling pathway - Echinococcus granulosus (hydatid tapeworm)
KEGG pathway egl04330
Organism: Echinococcus granulosus (hydatid tapeworm) (Eukaryotes > Animals > other Protostomes > Flatworms)
Derived from the reference map by orthology, which does not show that the pathway is active here.
Only part of this genome's gene assignments is listed here.
Class: Environmental Information Processing > Signal transduction

Interactions and regulation (reference wiring, genes placed by orthology):
  EGR_01534 [EP300]/EGR_04284 [EP300]/EGR_00518 [PCAF] activates EGR_02945 [RBPSUH].
  EGR_02945 [RBPSUH] binds EGR_09353 [SNW1].
  EGR_02945 [RBPSUH] induces expression of EGR_05731 [HEY].
  EGR_04045 [SPEN] inhibits EGR_02945 [RBPSUH].
  The complex of EGR_03724 [HDAC1_2] + EGR_04298 [CTBP] inhibits EGR_02945 [RBPSUH].
  The complex of EGR_03724 [HDAC1_2] + EGR_00424 [GRO]/EGR_02647 [GRO] inhibits EGR_02945 [RBPSUH].
  The complex of EGR_03724 [HDAC1_2] + EGR_05298 [CIR] inhibits EGR_02945 [RBPSUH].

Genes:
  EGR_04298: hypothetical protein [K04496; EC 1.1.1.428]
  EGR_00424: hypothetical protein [K04497]
  EGR_02647: hypothetical protein [K04497]
  EGR_01534: CREB-binding protein [K04498; EC 2.3.1.48]
  EGR_04284: CREB-binding protein [K04498; EC 2.3.1.48]
  EGR_00303: presenilin 1 [K04505; EC 3.4.23.-]
  EGR_03907: Delta-like protein [K06051]
  EGR_02945: recombining binding protein suppressor of hairless [K06053]
  EGR_01408: numb [K06057]
  EGR_00581: ADAM 17-like protease [K06059; EC 3.4.24.86]
  EGR_00518: Histone acetyltransferase KAT2B [K06062; EC 2.3.1.48]
  EGR_09353: SNW domain-containing protein 1 [K06063]
  EGR_05298: CBF1 interacting corepressor [K06066]
  EGR_03724: Histone deacetylase [K06067; EC 3.5.1.98]
  EGR_05300: presenilin enhancer 2 [K06170]
  EGR_10236: gamma-secretase subunit APH-1 [K06172]
  EGR_05731: hairy and enhancer of split related with YRPW motif [K09091]
  EGR_03160: jagged-2 [K21635]
  EGR_04045: Protein split ends [K25100]
